D-alanine biosynthesis in Maribacter aquivivus

Class: Amino-acid biosynthesis. Proteins placed by automatic annotation (unreviewed entries).

Sub-pathway: D-alanine from L-alanine
Step 1 of 1: alanine racemase (EC 5.1.1.1). Genes: SAMN04488007_0649 (A0A1M6K444)
  L-alanine = D-alanine [RHEA:20249]
